Organism: Phanerochaete carnosa HHB-10118-sp. Proteins placed by automatic annotation (unreviewed entries).

Sub-pathway: (S)-dihydroorotate from bicarbonate
Step 2 of 3: aspartate carbamoyltransferase (EC 2.1.3.2); carbamoyl-phosphate synthase (glutamine-hydrolyzing) (EC 6.3.5.5); carbamoyl-phosphate synthase (ammonia) (EC 6.3.4.16); glutaminase (EC 3.5.1.2). Genes: PHACADRAFT_103993 (K5VWP6)
  carbamoyl phosphate + L-aspartate = N-carbamoyl-L-aspartate + phosphate + H(+) [RHEA:20013]
  hydrogencarbonate + L-glutamine + 2 ATP + H2O = carbamoyl phosphate + L-glutamate + 2 ADP + phosphate + 2 H(+) [RHEA:18633]
  hydrogencarbonate + NH4(+) + 2 ATP = carbamoyl phosphate + 2 ADP + phosphate + 2 H(+) [RHEA:18029]
  L-glutamine + H2O = L-glutamate + NH4(+) [RHEA:15889]

Sub-pathway: orotate from (S)-dihydroorotate (quinone route)
Step 1 of 1: dihydroorotate dehydrogenase (quinone) (EC 1.3.5.2). Genes: PHACADRAFT_264935 (K5UL29)
  (S)-dihydroorotate + a quinone = orotate + a quinol [RHEA:30187]

Not placed at a step:
Other members. Genes: PHACADRAFT_253661 (K5V1W2), PHACADRAFT_110318 (K5W9R2), PHACADRAFT_157357 (K5WI86)

Pathway: UMP biosynthesis via de novo pathway (pyrimidine metabolism) in Phanerochaete carnosa HHB-10118-sp.
